Organism: Oryza sativa ssp. indica
Source: MapMan bin assignment (PLAZA 5.0)

Genes assigned to this bin (4):
OsR498G0306048500.01 OsR498G0714798000.01 OsR498G0203625700.01 OsR498G1120471000.01

MapMan bin: Nutrient uptake > metal homeostasis > iron > regulation > iron homeostasis regulator (POPEYE)
Identifier: 25.4.2.1.4
Parent bin: Nutrient uptake > metal homeostasis > iron > regulation
